A KEGG organism pathway
Organism: Bradyrhizobium septentrionale (Prokaryotes > Bacteria > Alphaproteobacteria > Bradyrhizobium)
Genes are placed on KEGG's reference pathway by orthology. The organism may not use every step.

Genes
- HAP48_0013620: CoA transferase [K01796; EC 5.1.99.4]
- HAP48_0013135: AMP-binding protein [K01897; EC 6.2.1.3]
- HAP48_0013185: AMP-binding protein [K01897; EC 6.2.1.3]
- HAP48_0018585: AMP-dependent synthetase/ligase [K01897; EC 6.2.1.3]
- pimA (HAP48_0019140): dicarboxylate--CoA ligase PimA [K01897; EC 6.2.1.3]
- HAP48_0020355: long-chain fatty acid--CoA ligase [K01897; EC 6.2.1.3]
- HAP48_0021240: AMP-binding protein [K01897; EC 6.2.1.3]
- HAP48_0025020: AMP-binding protein [K01897; EC 6.2.1.3]
- HAP48_0027905: AMP-binding protein [K01897; EC 6.2.1.3]
- HAP48_0030670: AMP-binding protein [K01897; EC 6.2.1.3]
- HAP48_0034160: long-chain fatty acid--CoA ligase [K01897; EC 6.2.1.3]
- HAP48_0034580: AMP-binding protein [K01897; EC 6.2.1.3]
- HAP48_0047480: long-chain fatty acid--CoA ligase [K01897; EC 6.2.1.3]
- nudC (HAP48_0012805): NAD(+) diphosphatase [K03426; EC 3.6.1.22]
- HAP48_0003535: malonyl-CoA decarboxylase [K01578; EC 4.1.1.9]
- HAP48_0013775: aminotransferase class V-fold PLP-dependent enzyme [K00830; EC 2.6.1.44, 2.6.1.45, 2.6.1.51]
- HAP48_0047760: aminotransferase class V-fold PLP-dependent enzyme [K00830; EC 2.6.1.44, 2.6.1.45, 2.6.1.51]
- HAP48_0047770: alanine--glyoxylate aminotransferase family protein [K00830; EC 2.6.1.44, 2.6.1.45, 2.6.1.51]
- HAP48_0046420: NADP-dependent isocitrate dehydrogenase [K00031; EC 1.1.1.42]
- HAP48_0015740: hydroxymethylglutaryl-CoA lyase [K01640; EC 4.1.3.4]
- HAP48_0039240: hydroxymethylglutaryl-CoA lyase [K01640; EC 4.1.3.4]
- HAP48_0002135: catalase family peroxidase [K03781; EC 1.11.1.6]
- HAP48_0015245: catalase [K03781; EC 1.11.1.6]
- HAP48_0009485: superoxide dismutase [K04564; EC 1.15.1.1]
- HAP48_0016250: superoxide dismutase [K04564; EC 1.15.1.1]
- HAP48_0019640: Fe-Mn family superoxide dismutase [K04564; EC 1.15.1.1]
- HAP48_0027830: long-chain fatty acid--CoA ligase [K01897; EC 6.2.1.3]

Name of this pathway: Peroxisome - Bradyrhizobium septentrionale
KEGG pathway bsep04146
Class: Cellular Processes > Transport and catabolism
